L-histidine biosynthesis in Paludifilum halophilum

Class: Amino-acid biosynthesis. Proteins placed by automatic annotation (unreviewed entries).

Sub-pathway: L-histidine from 5-phospho-alpha-D-ribose 1-diphosphate
Step 1 of 9: ATP phosphoribosyltransferase (EC 2.4.2.17). Genes: hisG (CHM34_08535, A0A235B766)
  1-(5-phospho-beta-D-ribosyl)-ATP + diphosphate = 5-phospho-alpha-D-ribose 1-diphosphate + ATP [RHEA:18473]
Step 3 of 9: phosphoribosyl-AMP cyclohydrolase (EC 3.5.4.19); phosphoribosyl-ATP diphosphatase (EC 3.6.1.31). Genes: hisI (CHM34_08565, A0A235B9D6)
  1-(5-phospho-beta-D-ribosyl)-5'-AMP + H2O = 1-(5-phospho-beta-D-ribosyl)-5-[(5-phospho-beta-D-ribosylamino)methylideneamino]imidazole-4-carboxamide [RHEA:20049]
  1-(5-phospho-beta-D-ribosyl)-ATP + H2O = 1-(5-phospho-beta-D-ribosyl)-5'-AMP + diphosphate + H(+) [RHEA:22828]
Step 4 of 9: 1-(5-phosphoribosyl)-5-[(5-phosphoribosylamino)methylideneamino]imidazole-4-carboxamide isomerase (EC 5.3.1.16). Genes: hisA (CHM34_08555, A0A235B758)
  1-(5-phospho-beta-D-ribosyl)-5-[(5-phospho-beta-D-ribosylamino)methylideneamino]imidazole-4-carboxamide = 5-[(5-phospho-1-deoxy-D-ribulos-1-ylimino)methylamino]-1-(5-phospho-beta-D-ribosyl)imidazole-4-carboxamide [RHEA:15469]
Step 5 of 9: imidazole glycerol-phosphate synthase (EC 4.3.2.10). Genes: hisF (CHM34_08560, A0A235B836)
  5-[(5-phospho-1-deoxy-D-ribulos-1-ylimino)methylamino]-1-(5-phospho-beta-D-ribosyl)imidazole-4-carboxamide + L-glutamine = D-erythro-1-(imidazol-4-yl)glycerol 3-phosphate + 5-amino-1-(5-phospho-beta-D-ribosyl)imidazole-4-carboxamide + L-glutamate + H(+) [RHEA:24793]
Step 5 of 9: imidazole glycerol-phosphate synthase (EC 4.3.2.10); glutaminase (EC 3.5.1.2). Genes: hisH (CHM34_08550, A0A235B8F9)
  5-[(5-phospho-1-deoxy-D-ribulos-1-ylimino)methylamino]-1-(5-phospho-beta-D-ribosyl)imidazole-4-carboxamide + L-glutamine = D-erythro-1-(imidazol-4-yl)glycerol 3-phosphate + 5-amino-1-(5-phospho-beta-D-ribosyl)imidazole-4-carboxamide + L-glutamate + H(+) [RHEA:24793]
  L-glutamine + H2O = L-glutamate + NH4(+) [RHEA:15889]
Step 6 of 9: imidazoleglycerol-phosphate dehydratase (EC 4.2.1.19). Genes: hisB (CHM34_08545, A0A235B775)
  D-erythro-1-(imidazol-4-yl)glycerol 3-phosphate = 3-(imidazol-4-yl)-2-oxopropyl phosphate + H2O [RHEA:11040]
Step 7 of 9: histidinol-phosphate transaminase (EC 2.6.1.9). Genes: hisC (CHM34_01540, A0A235BBM9)
  L-histidinol phosphate + 2-oxoglutarate = 3-(imidazol-4-yl)-2-oxopropyl phosphate + L-glutamate [RHEA:23744]
Step 9 of 9: histidinol dehydrogenase (EC 1.1.1.23). Genes: hisD (CHM34_08540, A0A235B972)
  L-histidinol + 2 NAD(+) + H2O = L-histidine + 2 NADH + 3 H(+) [RHEA:20641]

Not placed at a step:
Other members. Genes: hisZ (CHM34_08530, A0A235B755)
